A KEGG organism pathway
Organism: Nitrospira tepida (Prokaryotes > Bacteria > Nitrospirota > Nitrospira)
Genes are placed on KEGG's reference pathway by orthology. The organism may not use every step.

## Reactions
- 4-Methylcatechol => 2-Hydroxy-5-methyl-cis,cis-muconic semialdehyde. 4-Methylcatechol + Oxygen <=> 2-Hydroxy-5-methyl-cis,cis-muconic semialdehyde (R05295, EC 1.13.11.2). Catalysed by catechol 2,3-dioxygenase: DNFV4_00020.
- 2-Hydroxy-5-methyl-cis,cis-muconate <=> 2-Oxo-5-methyl-cis-muconate (R05389, EC 5.3.2.6). Catalysed by 4-oxalocrotonate tautomerase: DNFV4_02163, DNFV4_03848, DNFV4_00132.
- 2,3-Dihydroxytoluene => 2-Hydroxy-6-keto-2,4-heptadienoate. 2,3-Dihydroxytoluene + Oxygen <=> 2-Hydroxy-6-keto-2,4-heptadienoate (R04089, EC 1.13.11.2). Catalysed by catechol 2,3-dioxygenase: DNFV4_00020.

The pathway described above: Xylene degradation - Nitrospira tepida
KEGG pathway nti00622
Class: Metabolism > Xenobiotics biodegradation and metabolism
